# RNA processing > mRNA silencing > miRNA pathway > DCL1-HYL1 miRNA biogenesis complex > endoribonuclease component DCL1

Organism: Trochodendron aralioides
Source: MapMan bin assignment (PLAZA 5.0)

Genes assigned to this bin (1):
- TAR629G2080

Identifier: 16.9.2.1.1
Parent bin: RNA processing > mRNA silencing > miRNA pathway > DCL1-HYL1 miRNA biogenesis complex
